Nitrogen metabolism in Archaeoglobus profundus DSM 5631
Subsystem of KBase model GCF_000025285.1, a genome-scale metabolic model of Archaeoglobus profundus DSM 5631. It holds 3 reactions.
The model file names no subsystems; reactions are grouped by the subsystem or pathway that their identifiers have in BiGG, VMH, KEGG or MetaCyc, so a group may be only a fragment of its pathway.

- 2 H2O + NH3 + 3 Ubiquinone-8 => 2 H+ + Nitrite + 3 Ubiquinol-8 in the cytosol. nitrite Reductase (Ubiquinole-8, periplasm), no gene assigned.
- 8 H+ + Nitrite + 6 Reducedferredoxin => 2 H2O + NH3 + 6 Oxidizedferredoxin in the cytosol. Ammonia:ferredoxin oxidoreductase (EC 1.7.7.1), no gene assigned.
- H2O + CO2 => H+ + H2CO3 in the cytosol. carbonate hydro-lyase (carbon-dioxide-forming) (EC 4.2.1.1), no gene assigned.